Organism: Paraburkholderia phenazinium. Proteins placed by automatic annotation (unreviewed entries).

Sub-pathway: protein N(6)-(lipoyl)lysine from octanoyl-[acyl-carrier-protein]
Step 1 of 2: lipoyl(octanoyl) transferase (EC 2.3.1.181). Genes: lipB (SAMN05444165_6048, A0A1N6L576)
  octanoyl-[ACP] + L-lysyl-[protein] = N(6)-octanoyl-L-lysyl-[protein] + holo-[ACP] + H(+) [RHEA:17665]
Step 2 of 2: lipoyl synthase (EC 2.8.1.8). Genes: lipA (SAMN05444165_6047, A0A1N6L595)
  [[Fe-S] cluster scaffold protein carrying a second [4Fe-4S](2+) cluster] + N(6)-octanoyl-L-lysyl-[protein] + 2 oxidized [2Fe-2S]-[ferredoxin] + 2 S-adenosyl-L-methionine + 4 H(+) = [[Fe-S] cluster scaffold protein] + N(6)-[(R)-dihydrolipoyl]-L-lysyl-[protein] + 4 Fe(3+) + 2 hydrogen sulfide + 2 5'-deoxyadenosine + 2 L-methionine + 2 reduced [2Fe-2S]-[ferredoxin] [RHEA:16585]

Pathway: protein lipoylation via endogenous pathway (protein modification) in Paraburkholderia phenazinium.
